# Cellular respiration > tricarboxylic acid cycle > succinate dehydrogenase complex > components > iron-sulphur component SDH2

Organism: Oryza sativa ssp. japonica
Source: MapMan bin assignment (PLAZA 5.0)

Genes assigned to this bin (2):
- LOC4344541 (succinate dehydrogenase [ubiquinone] iron-sulfur subunit 1, mitochondrial-like)
- LOC4346890 (succinate dehydrogenase [ubiquinone] iron-sulfur subunit 2, mitochondrial-like)

Identifier: 2.3.6.1.2
Parent bin: Cellular respiration > tricarboxylic acid cycle > succinate dehydrogenase complex > components
